Organism: Hypholoma sublateritium FD-334 SS-4. Proteins placed by automatic annotation (unreviewed entries).

Other members. Genes: HYPSUDRAFT_43093 (A0A0D2NVM4)

Pathway: L-phenylalanine degradation (amino-acid degradation) in Hypholoma sublateritium FD-334 SS-4.
